Organism: Phyllostachys edulis
Source: MapMan bin assignment (PLAZA 5.0)

Genes assigned to this bin (1):
- PH02Gene45843

MapMan bin: RNA processing > organelle machinery > pre-mRNA splicing > plastidial RNA splicing > group-II intron splicing > splicing factor (CRS1)
Identifier: 16.11.4.1.1.8
Parent bin: RNA processing > organelle machinery > pre-mRNA splicing > plastidial RNA splicing > group-II intron splicing
